Organism: Gallibacterium salpingitidis. Proteins placed by automatic annotation (unreviewed entries).

Other members. Genes: lspA (QS62_06880, A0A1A7NX36)

Pathway: lipoprotein biosynthesis (signal peptide cleavage) (protein modification) in Gallibacterium salpingitidis.
